Organism: Aspergillus felis. Proteins placed by automatic annotation (unreviewed entries).

Other members. Genes: CNMCM7691_007659 (A0A8H6Q3H3), CNMCM7691_008131 (A0A8H6V635)

Pathway: oxidative phosphorylation (energy metabolism) in Aspergillus felis.
